Na+-translocating NADH dehydrogenase in Gilvimarinus DA14

Genome GCF_024204685.1 (Gammaproteobacteria); 7 of 7 orthologous groups present.

- NqrA, Na+-transporting NADH:ubiquinone oxidoreductase, subunit NqrA (COG1726; EC 7.2.1.1): NHM04_RS03810 (WP_254265720.1, 447 aa)
  a ubiquinone + n Na(+)(in) + NADH + H(+) = a ubiquinol + n Na(+)(out) + NAD(+)
- NqrB, Na+-transporting NADH:ubiquinone oxidoreductase, subunit NqrB (COG1805; EC 7.2.1.1): NHM04_RS03805 (WP_254265719.1, 401 aa)
  a ubiquinone + n Na(+)(in) + NADH + H(+) = a ubiquinol + n Na(+)(out) + NAD(+)
- NqrC, Na+-transporting NADH:ubiquinone oxidoreductase, subunit NqrC (COG2869; EC 7.2.1.1): NHM04_RS03800 (WP_020210384.1, 260 aa)
  a ubiquinone + n Na(+)(in) + NADH + H(+) = a ubiquinol + n Na(+)(out) + NAD(+)
- NqrD, Na+-transporting NADH:ubiquinone oxidoreductase, subunit NqrD (COG1347; EC 7.2.1.1): NHM04_RS03795 (WP_020210383.1, 220 aa)
  a ubiquinone + n Na(+)(in) + NADH + H(+) = a ubiquinol + n Na(+)(out) + NAD(+)
- NqrE, Na+-transporting NADH:ubiquinone oxidoreductase, subunit NqrE (COG2209; EC 7.2.1.1): NHM04_RS03790 (WP_020210382.1, 202 aa)
  a ubiquinone + n Na(+)(in) + NADH + H(+) = a ubiquinol + n Na(+)(out) + NAD(+)
- NqrF, Na+-transporting NADH:ubiquinone oxidoreductase, subunit NqrF (COG2871; EC 7.2.1.1): NHM04_RS03785 (WP_254265718.1, 406 aa)
  a ubiquinone + n Na(+)(in) + NADH + H(+) = a ubiquinol + n Na(+)(out) + NAD(+)
- NqrM, Na+-NQR maturation protein NqrM (COG2991): NHM04_RS03775 (WP_254265716.1, 84 aa)
